L-homocysteine biosynthesis in Rhodovulum euryhalinum

Class: Amino-acid biosynthesis. Proteins placed by automatic annotation (unreviewed entries).

Sub-pathway: L-homocysteine from S-adenosyl-L-homocysteine
Step 1 of 1: adenosylhomocysteinase (EC 3.13.2.1). Genes: ahcY (EV655_102170, A0A4R2L2T7)
  S-adenosyl-L-homocysteine + H2O = L-homocysteine + adenosine [RHEA:21708]
